Vesicle trafficking > ER export trafficking > vesicle tethering > TRAPP-I tethering complex > component TRAPPC2/TRS20
Anthoceros agrestis, MapMan bin assignment (PLAZA 5.0)

Identifier: 22.1.3.1.2
Parent bin: Vesicle trafficking > ER export trafficking > vesicle tethering > TRAPP-I tethering complex

Genes assigned to this bin (1):
- AagrBONN_evm.TU.Sc2ySwM_362.569
